Organism: Mucilaginibacter gracilis. Proteins placed by automatic annotation (unreviewed entries).

Sub-pathway: GDP-L-fucose from GDP-alpha-D-mannose
Step 2 of 2: GDP-L-fucose synthase (EC 1.1.1.271). Genes: fcl (BDD43_1540, A0A495IZF2)
  GDP-beta-L-fucose + NADP(+) = GDP-4-dehydro-alpha-D-rhamnose + NADPH + H(+) [RHEA:18885]

Pathway: GDP-L-fucose biosynthesis via de novo pathway (nucleotide-sugar biosynthesis) in Mucilaginibacter gracilis.
